Glycogen biosynthesis in Dyadobacter frigoris

Class: Glycan biosynthesis. Proteins placed by automatic annotation (unreviewed entries).

Other members. Genes: glgB (FDK13_18705, A0A4U6D192)
